IgSF CAM signaling - Microplitis demolitor
KEGG pathway mdl04517
Organism: Microplitis demolitor (Eukaryotes > Animals > Insects > Hymenoptera)
Genes are placed on KEGG's reference pathway by orthology. The organism may not use every step.

Interactions and regulation (reference wiring, genes placed by orthology):
  Nrg binds Nrg.
  Nrg activates PlexA/PlexB and 103573905 [ANK2]/103577032 [ANK2].
  103573905 [ANK2]/103577032 [ANK2] binds kst/beta-Spec/alpha-Spec.
  Fak activates Src64B.
  Src64B activates Rho1.
  103577425 [NTN1] binds 103578684 [UNC5].
  103578684 [UNC5] activates 103573389 [PTPN11].
  Src64B activates 103578684 [UNC5] by phosphorylation.
  Fak activates 103578684 [UNC5] by phosphorylation.
  sl activates D-myo-Inositol 1,4,5-trisphosphate.
  sli binds 103577931 [ROBO2].
  103577931 [ROBO2] activates 103572347 [SRGAP] and Abl.
  103577931 [ROBO2] inhibits Akt.
  Abl inhibits 103569772 [CTNNB1] by phosphorylation.
  103572347 [SRGAP] inhibits Cdc42 and Rho1.
  Akt inhibits 103568284 [GSK3B] by phosphorylation.
  103568284 [GSK3B] inhibits 103569772 [CTNNB1] by phosphorylation.
  103572347 [SRGAP] inhibits the complex of zip + sqh/Mlc-c.
  The complex of 103572796 [WASL] + mbt activates Arp1 group (Arp1, 103576801 [ACTB_G1], 103576802 [ACTB_G1], 103580073 [ACTB_G1]).
  cora binds alpha-Spec.
  Cdc42 activates IRSp53.
  IRSp53 indirectly activates Arp1 group.
  Pax inhibits Arf51F.
  Arf51F activates Mtl/Rac1/103570558 [RAC1].
  sns binds sns and 103573690 [KIRREL].
  103573690 [KIRREL] activates pyd, dock and the complex of 106693678 [PARD3] + par-6 + aPKC.
  dock indirectly activates 103572796 [WASL].
  103572796 [WASL] indirectly activates Arpc5 group (Arpc5, Arpc4, Arpc3A, Arpc1, Arp3, Arp2, Arpc2).
  Arpc5 group activates Arp1 group.
  pyd indirectly activates 103568543 [AIP3].
  103568543 [AIP3] activates Arp1 group.
  sns activates pyd, dock and the complex of 106693678 [PARD3] + par-6 + aPKC.
  103573690 [KIRREL] binds sns and 103573690 [KIRREL].
  Rho1 group (Rho1, Mtl, Rac1, 103570558 [RAC1]) indirectly activates Fak and Pax.
  sl indirectly activates Calcium cation.
  cora indirectly activates Arp1 group.

Genes:
  Nrg (103573142): neuroglian [K06756]
  103573905: uncharacterized protein LOC103573905 [K09255]
  103577032: ankyrin-3-like isoform X1 [K09255]
  alpha-Spec (103577049): spectrin alpha chain [K06114]
  beta-Spec (103568212): spectrin beta chain isoform X1 [K06115]
  kst (103573673): spectrin beta chain, non-erythrocytic 1 [K06115]
  Arp1 (103573976): actin-5C [K05692]
  103576801: actin-85C [K05692]
  103576802: actin, muscle isoform X1 [K05692]
  103580073: actin, clone 403-like [K05692]
  PlexA (103568572): plexin-A4 [K06820]
  PlexB (103574644): plexin-B [K06820]
  103570296: tubulin alpha-8 chain [K07374]
  103572589: tubulin alpha-1 chain [K07374]
  103574264: tubulin alpha-2/alpha-4 chain-like [K07374]
  103574672: tubulin alpha-8 chain [K07374]
  103579392: tubulin alpha-1 chain [K07374]
  103580909: tubulin alpha-8 chain-like [K07374]
  103568819: tubulin beta chain-like isoform X1 [K07375]
  103568978: tubulin beta chain [K07375]
  103572292: tubulin beta-1 chain [K07375]
  103572302: tubulin beta chain [K07375]
  103572311: tubulin beta chain-like [K07375]
  Cad96Ca (103574949): tyrosine kinase receptor Cad96Ca [K04362; EC 2.7.10.1]
  cora (103579240): uncharacterized protein LOC103579240 [K23961]
  Fas2 (103579754): fasciclin-2-like [K06491]
  Appl (103568259): beta-amyloid-like protein isoform X1 [K04520]
  Nrx-IV (103580813): neurexin-4 [K07380]
  103571815: dynein light chain 2, cytoplasmic [K10418]
  103577425: netrin-1 [K06843]
  Fak (103577529): uncharacterized protein LOC103577529 [K05725; EC 2.7.10.2]
  Src64B (103579737): tyrosine-protein kinase Src64B isoform X1 [K05704; EC 2.7.10.2]
  Rho1 (103575406): ras-like GTP-binding protein Rho1 isoform X1 [K04513]
  Cdc42 (103575682): cdc42 homolog [K04393]
  103570558: ras-like GTP-binding protein RhoL [K04392]
  Mtl (103573262): ras-related C3 botulinum toxin substrate 1 [K04392]
  Rac1 (103573522): ras-related protein Rac1 [K04392]
  sl (103577678): 1-phosphatidylinositol 4,5-bisphosphate phosphodiesterase gamma-1 [K01116; EC 3.1.4.11]
  103578684: netrin receptor UNC5B isoform X1 [K07521]
  103573389: tyrosine-protein phosphatase corkscrew isoform X1 [K07293; EC 3.1.3.48]
  sli (103579954): protein slit isoform X1 [K06839]
  103577931: protein sax-3 isoform X1 [K06754]
  103572347: SLIT-ROBO Rho GTPase-activating protein 1 isoform X1 [K07526]
  Abl (103579158): tyrosine-protein kinase Abl isoform X1 [K06619; EC 2.7.10.2]
  Akt (103579801): RAC-gamma serine/threonine-protein kinase isoform X2 [K04456; EC 2.7.11.1]
  103568284: glycogen synthase kinase-3 beta isoform X4 [K03083; EC 2.7.11.26]
  103569772: armadillo segment polarity protein isoform X1 [K02105]
  103569537: CDK5 and ABL1 enzyme substrate 1 isoform X1 [K28621]
  sns (103568601): nephrin-like isoform X1 [K24496]
  103572796: neural Wiskott-Aldrich syndrome protein-like [K23612]
  mbt (103579745): serine/threonine-protein kinase PAK mbt [K05736; EC 2.7.11.1]
  zip (103568901): myosin heavy chain, non-muscle isoform X1 [K10352]
  sqh (103577593): myosin regulatory light chain sqh [K12757]
  Mlc-c (103576372): myosin-2 essential light chain isoform X1 [K12751]
  IRSp53 (103569403): myb-like protein I isoform X1 [K05627]
  Pax (103575940): leupaxin isoform X1 [K05760]
  Arf51F (103578349): ADP-ribosylation factor 6 [K07941]
  103573690: irregular chiasm C-roughest protein isoform X1 [K25874]
  pyd (103571262): tight junction protein ZO-1 isoform X1 [K05701]
  103568543: membrane-associated guanylate kinase, WW and PDZ domain-containing protein 1 [K05631]
  dock (103571431): cytoplasmic protein NCK1 isoform X2 [K19862]
  Arp2 (103568920): actin-related protein 2 isoform X1 [K17260]
  Arp3 (103575752): actin-related protein 3 [K18584]
  Arpc1 (103578895): actin-related protein 2/3 complex subunit 1A isoform X1 [K05757]
  Arpc2 (103572713): probable actin-related protein 2/3 complex subunit 2 [K05758]
  Arpc3A (103578648): actin-related protein 2/3 complex subunit 3-like [K05756]
  Arpc4 (103577436): actin-related protein 2/3 complex subunit 4 [K05755]
  Arpc5 (103571006): actin-related protein 2/3 complex subunit 5-like protein [K05754]
  106693678: partitioning defective 3 homolog [K04237]
  par-6 (103570623): partitioning defective protein 6 [K06093]
  aPKC (103578646): atypical protein kinase [K06069; EC 2.7.11.13]
